Glycerol degradation via glycerol kinase pathway in Sphingomonas aurantiaca

Class: Polyol metabolism. Proteins placed by automatic annotation (unreviewed entries).

Sub-pathway: sn-glycerol 3-phosphate from glycerol
Step 1 of 1: glycerol kinase (EC 2.7.1.30). Genes: glpK (C8J26_0587, A0A2T5GSK4)
  glycerol + ATP = sn-glycerol 3-phosphate + ADP + H(+) [RHEA:21644]
